Organism: Spirosoma montaniterrae. Proteins placed by automatic annotation (unreviewed entries).

Sub-pathway: glutaryl-CoA from L-lysine
Step 6 of 6: dihydrolipoyllysine-residue succinyltransferase (EC 2.3.1.61). Genes: AWR27_17140 (A0A1P9WZW3)
  N(6)-[(R)-dihydrolipoyl]-L-lysyl-[protein] + succinyl-CoA = N(6)-[(R)-S(8)-succinyldihydrolipoyl]-L-lysyl-[protein] + CoA [RHEA:15213]

Pathway: L-lysine degradation via saccharopine pathway (amino-acid degradation) in Spirosoma montaniterrae.
